Pathway: Glycosphingolipid biosynthesis - ganglio series - Chlorella variabilis
KEGG pathway cvr00604
Organism: Chlorella variabilis (Eukaryotes > Plants > Green algae > Trebouxiophyceae)
Derived from the reference map by orthology, which does not show that the pathway is active here.
Class: Metabolism > Glycan biosynthesis and metabolism

Reactions
* GM1 => GM2. GM1 + H2O <=> GM2 + D-Galactose (R06010, EC 3.2.1.23). Catalysed by beta-galactosidase: CHLNCDRAFT_59088.
* GM2 => GM3. GM2 + H2O <=> GM3 + N-Acetyl-D-galactosamine (R06004, EC 3.2.1.52). Catalysed by hexosaminidase: CHLNCDRAFT_140700, CHLNCDRAFT_141982, CHLNCDRAFT_58755.
